Organism: Populus alba x Populus glandulosa

Receptors in cell-cell communication lists:
Pag.A01G003293.3.v3.1: listed by PlantPhoneDB; from orthologs
Pag.A01G003293.4.v3.1: listed by PlantPhoneDB; from orthologs
Pag.A01G003293.5.v3.1: listed by PlantPhoneDB; from orthologs
Pag.B01G003019.2.v3.1: listed by PlantPhoneDB; from orthologs
Pag.B01G003019.4.v3.1: listed by PlantPhoneDB; from orthologs

Ligand: Pag.A11G001731.11.v3.1